A KEGG organism pathway
Organism: Mesorhizobium sp. WSM1497 (Prokaryotes > Bacteria > Alphaproteobacteria > Mesorhizobium)
Derived from the reference map by orthology, which does not show that the pathway is active here.

Reaction sequence 1 (genes listed for only part of it):
1. L-Glutamate => 4-Aminobutanoate. Reaction R00261. No gene is listed for this step.
2. 4-Aminobutanoate <=> Succinate semialdehyde. 4-Aminobutanoate + 2-Oxoglutarate <=> Succinate semialdehyde + L-Glutamate (R01648, EC 2.6.1.19). Catalysed by 4-aminobutyrate aminotransferase: A9K65_000220. Alternatively: 4-Aminobutanoate + Pyruvate <=> Succinate semialdehyde + L-Alanine (R10178, EC 2.6.1.96). Catalysed by 4-aminobutyrate---pyruvate transaminase: A9K65_029540.
3. Succinate semialdehyde => Succinate. Succinate semialdehyde + NAD+ + H2O <=> Succinate + NADH + H+ (R00713, EC 1.2.1.16). Catalysed by succinate-semialdehyde dehydrogenase / glutarate-semialdehyde dehydrogenase: gabD (A9K65_018510), gabD (A9K65_020965), A9K65_029410, gabD (A9K65_030785), A9K65_030860. Alternatively: Succinate semialdehyde + NADP+ + H2O <=> Succinate + NADPH + H+ (R00714, EC 1.2.1.16, 1.2.1.79). Catalysed by succinate-semialdehyde dehydrogenase / glutarate-semialdehyde dehydrogenase: gabD, A9K65_029410, A9K65_030860.

Further reactions:
- L-Glutamate <=> Ammonia + 2-Oxoglutarate. L-Glutamate + NAD+ + H2O <=> 2-Oxoglutarate + Ammonia + NADH + H+ (R00243, EC 1.4.1.2). Catalysed by glutamate dehydrogenase: A9K65_005945.
- L-Glutamate <=> Ammonia + 2-Oxoglutarate. L-Glutamate + NADP+ + H2O <=> 2-Oxoglutarate + Ammonia + NADPH + H+ (R00248, EC 1.4.1.13). Catalysed by glutamate synthase (NADPH) large chain: A9K65_009810; glutamate synthase (NADPH) small chain: gltD (A9K65_009815).
- L-Glutamine + 2-Oxoglutarate => L-Glutamate. 2 L-Glutamate + NADP+ <=> L-Glutamine + 2-Oxoglutarate + NADPH + H+ (R00114, EC 1.4.1.13). Catalysed by glutamate synthase (NADPH) large chain: A9K65_009810; glutamate synthase (NADPH) small chain: gltD.
- L-Glutamate => L-Glutamine. ATP + L-Glutamate + Ammonia <=> ADP + Orthophosphate + L-Glutamine (R00253, EC 6.3.1.2). Catalysed by glutamine synthetase: A9K65_001800, A9K65_005635, A9K65_009615, A9K65_012640, A9K65_013020, A9K65_019705, A9K65_019710, A9K65_028265, A9K65_028385.
- L-Glutamine => Ammonia + L-Glutamate. L-Glutamine + H2O <=> L-Glutamate + Ammonia (R00256, EC 3.5.1.2, 6.3.5.5). Catalysed by glutaminase: A9K65_019175; carbamoyl-phosphate synthase large subunit: A9K65_011940; carbamoyl-phosphate synthase small subunit: A9K65_012030; phosphoribosylformylglycinamidine synthase subunit PurQ / glutaminase: A9K65_024105.
- L-Glutamine => Carbamoyl phosphate. 2 ATP + L-Glutamine + HCO3- + H2O <=> 2 ADP + Orthophosphate + L-Glutamate + Carbamoyl phosphate (R00575, EC 6.3.5.5). Catalysed by carbamoyl-phosphate synthase large subunit: A9K65_011940; carbamoyl-phosphate synthase small subunit: A9K65_012030.
- L-Glutamine => D-Glucosamine 6-phosphate. L-Glutamine + D-Fructose 6-phosphate <=> L-Glutamate + D-Glucosamine 6-phosphate (R00768, EC 2.6.1.16). Catalysed by glutamine---fructose-6-phosphate transaminase (isomerizing): A9K65_003590, A9K65_022985, A9K65_030035.
- L-Glutamine => 5-Phosphoribosylamine. 5-Phosphoribosylamine + Diphosphate + L-Glutamate <=> L-Glutamine + 5-Phospho-alpha-D-ribose 1-diphosphate + H2O (R01072, EC 2.4.2.14). Catalysed by amidophosphoribosyltransferase: A9K65_013395, A9K65_026195.
- (S)-1-Pyrroline-5-carboxylate <=> L-Glutamate. (S)-1-Pyrroline-5-carboxylate + NAD+ + 2 H2O <=> L-Glutamate + NADH + H+ (R00707, EC 1.2.1.88). Catalysed by RHH-type transcriptional regulator, proline utilization regulon repressor / proline dehydrogenase / delta 1-pyrroline-5-carboxylate dehydrogenase: A9K65_018540.
- (S)-1-Pyrroline-5-carboxylate <=> L-Glutamate. (S)-1-Pyrroline-5-carboxylate + NADP+ + 2 H2O <=> L-Glutamate + NADPH + H+ (R00708, EC 1.2.1.88). Catalysed by RHH-type transcriptional regulator, proline utilization regulon repressor / proline dehydrogenase / delta 1-pyrroline-5-carboxylate dehydrogenase: A9K65_018540.
- Pyruvate => L-Alanine. L-Alanine + NAD+ + H2O <=> Pyruvate + Ammonia + NADH + H+ (R00396, EC 1.4.1.1). Catalysed by alanine dehydrogenase: A9K65_019785.
- L-Alanine => Pyruvate. L-Alanine + Glyoxylate <=> Pyruvate + Glycine (R00369, EC 2.6.1.44). Catalysed by alanine-glyoxylate transaminase / serine-glyoxylate transaminase / serine-pyruvate transaminase: A9K65_010645.
- L-Aspartate <=> Oxaloacetate. L-Aspartate + 2-Oxoglutarate <=> Oxaloacetate + L-Glutamate (R00355, EC 2.6.1.1). Catalysed by aspartate aminotransferase: A9K65_011800, A9K65_014140; aspartate aminotransferase: A9K65_019960.
- L-Aspartate => Oxaloacetate. L-Aspartate + H2O + Oxygen <=> Oxaloacetate + Ammonia + Hydrogen peroxide (R00357, EC 1.4.3.16). Catalysed by L-aspartate oxidase: A9K65_030270.
- L-Aspartate <=> D-Aspartate (R00491, EC 5.1.1.13). Catalysed by aspartate racemase: A9K65_028390.
- L-Aspartate <=> L-Asparagine. ATP + L-Aspartate + L-Glutamine + H2O <=> AMP + Diphosphate + L-Asparagine + L-Glutamate (R00578, EC 6.3.5.4). Catalysed by asparagine synthase (glutamine-hydrolysing): A9K65_001225, A9K65_029275, A9K65_029355, A9K65_032525.
- L-Aspartate => N6-(1,2-Dicarboxyethyl)-AMP. GTP + IMP + L-Aspartate <=> GDP + Orthophosphate + N6-(1,2-Dicarboxyethyl)-AMP (R01135, EC 6.3.4.4). Catalysed by adenylosuccinate synthase: A9K65_006725.
- N6-(1,2-Dicarboxyethyl)-AMP => Fumarate. N6-(1,2-Dicarboxyethyl)-AMP <=> Fumarate + AMP (R01083, EC 4.3.2.2). Catalysed by adenylosuccinate lyase: A9K65_024060.
- L-Aspartate => N-Carbamoyl-L-aspartate. Carbamoyl phosphate + L-Aspartate <=> Orthophosphate + N-Carbamoyl-L-aspartate (R01397, EC 2.1.3.2). Catalysed by aspartate carbamoyltransferase catalytic subunit: A9K65_022370.
- L-Aspartate => N-(L-Arginino)succinate. ATP + L-Citrulline + L-Aspartate <=> AMP + Diphosphate + N-(L-Arginino)succinate (R01954, EC 6.3.4.5). Catalysed by argininosuccinate synthase: A9K65_004910.
- N-(L-Arginino)succinate => Fumarate. N-(L-Arginino)succinate <=> Fumarate + L-Arginine (R01086, EC 4.3.2.1). Catalysed by argininosuccinate lyase: A9K65_007980.

Name of this pathway: Alanine, aspartate and glutamate metabolism - Mesorhizobium sp. WSM1497
KEGG pathway mesw00250
Class: Metabolism > Amino acid metabolism
